Organism: Musa acuminata
Source: MapMan bin assignment (PLAZA 5.0)

Genes assigned to this bin (2):
- Ma04_g00680
- Ma08_g03870

MapMan bin: Amino acid metabolism > biosynthesis > aspartate family > aspartate-derived amino acids > threonine > threonine synthase
Identifier: 4.1.2.2.7.1
Parent bin: Amino acid metabolism > biosynthesis > aspartate family > aspartate-derived amino acids > threonine
